menaquinol-12 biosynthesis in Hypericibacter adhaerens
Subsystem of Hypericibacter-adhaerens (paromita98/RECONSTRUCTION-OF-GENOME-SCALE-METABOLIC-MODEL), a genome-scale metabolic model of Hypericibacter adhaerens. It holds 3 reactions and 1 gene.

1. rxn04674 (rxn04674_c0), EC 2.1.1.163
   S-Adenosyl-L-methionine + Demethylphylloquinone => H+ + S-Adenosyl-homocysteine + Vitamin K1  (cytosol)
   Genes: NZ_CP042582_1_5861516_5860770

2. S-adenosylmethione:2-demthylmenaquinole methyltransferase (menaquinone 8) (rxn08130_c0), EC 2.1.1.163
   S-Adenosyl-L-methionine + 2-Demethylmenaquinol 8 => H+ + S-Adenosyl-homocysteine + Menaquinol 8  (cytosol)
   Genes: NZ_CP042582_1_5861516_5860770

3. RXN-9220 (rxn25456_c0), EC 2.1.1.163
   S-Adenosyl-L-methionine + 2-[(2E,6E,10E,14E,18E)-3,7,11,15,19,23-hexamethyltetracosa-2,6,10,14,18,22-hexaen-1-yl]naphthalene-1,4-diol => H+ + S-Adenosyl-homocysteine + Menaquinol6  (cytosol)
   Genes: NZ_CP042582_1_5861516_5860770